# Cytoskeleton organisation > microfilament network > actin polymerisation > Arp2/3 actin polymerization initiation complex > component ArpC5

Organism: Eragrostis curvula
Source: MapMan bin assignment (PLAZA 5.0)

Genes assigned to this bin (1):
- EJB05_27308

Identifier: 20.2.2.1.7
Parent bin: Cytoskeleton organisation > microfilament network > actin polymerisation > Arp2/3 actin polymerization initiation complex
